L-valine degradation in Rhodovulum adriaticum

Class: Amino-acid degradation. Proteins placed by automatic annotation (unreviewed entries).

Member: 3-hydroxyisobutyrate dehydrogenase (EC 1.1.1.31). Genes: EV656_102144 (A0A4R2NX47)
  3-hydroxy-2-methylpropanoate + NAD(+) = 2-methyl-3-oxopropanoate + NADH + H(+) [RHEA:17681]
